Regulon: WALNUT_00012594 targets
Species: Juglans regia
Database: PlantRegMap
Method: promoter scan with the factor's binding motif, no further support

Genes with the motif in their promoter (174):
WALNUT_00013217 WALNUT_00019413 WALNUT_00021794 WALNUT_00025159 WALNUT_00003811 WALNUT_00031736 WALNUT_00012817 WALNUT_00012389 WALNUT_00020527 WALNUT_00028163 WALNUT_00029503 WALNUT_00011227 WALNUT_00014812 WALNUT_00006960 WALNUT_00016145 WALNUT_00007542 WALNUT_00001036 WALNUT_00026298 WALNUT_00016508 WALNUT_00029845 WALNUT_00028020 WALNUT_00026083 WALNUT_00011342 WALNUT_00024397 WALNUT_00024124
WALNUT_00015741 WALNUT_00028329 WALNUT_00008079 WALNUT_00015482 WALNUT_00030586 WALNUT_00001768 WALNUT_00017902 WALNUT_00019540 WALNUT_00027935 WALNUT_00028596 WALNUT_00007150 WALNUT_00004908 WALNUT_00029314 WALNUT_00001466 WALNUT_00006649 WALNUT_00024574 WALNUT_00025133 WALNUT_00020880 WALNUT_00002428 WALNUT_00005360 WALNUT_00022582 WALNUT_00029073 WALNUT_00016159 WALNUT_00000839 WALNUT_00002514
WALNUT_00002479 WALNUT_00028238 WALNUT_00015220 WALNUT_00022600 WALNUT_00002649 WALNUT_00019482 WALNUT_00003113 WALNUT_00003383 WALNUT_00008656 WALNUT_00023278 WALNUT_00020116 WALNUT_00030077 WALNUT_00026258 WALNUT_00002185 WALNUT_00026841 WALNUT_00023146 WALNUT_00000755 WALNUT_00009671 WALNUT_00019860 WALNUT_00018893 WALNUT_00029200 WALNUT_00029243 WALNUT_00030381 WALNUT_00005339 WALNUT_00031782
WALNUT_00008356 WALNUT_00031764 WALNUT_00011504 WALNUT_00012945 WALNUT_00009934 WALNUT_00012491 WALNUT_00003365 WALNUT_00006396 WALNUT_00007452 WALNUT_00030418 WALNUT_00020724 WALNUT_00030278 WALNUT_00013922 WALNUT_00020212 WALNUT_00022543 WALNUT_00027182 WALNUT_00025331 WALNUT_00017118 WALNUT_00003127 WALNUT_00030547 WALNUT_00004971 WALNUT_00014068 WALNUT_00020558 WALNUT_00002839 WALNUT_00006356
WALNUT_00013669 WALNUT_00017071 WALNUT_00006173 WALNUT_00025961 WALNUT_00006116 WALNUT_00020545 WALNUT_00031789 WALNUT_00032024 WALNUT_00018675 WALNUT_00005077 WALNUT_00008694 WALNUT_00015319 WALNUT_00001012 WALNUT_00020135 WALNUT_00024038 WALNUT_00012992 WALNUT_00013624 WALNUT_00015079 WALNUT_00006843 WALNUT_00005496 WALNUT_00008714 WALNUT_00010690 WALNUT_00014762 WALNUT_00012069 WALNUT_00012691
WALNUT_00027147 WALNUT_00014735 WALNUT_00003220 WALNUT_00008671 WALNUT_00016394 WALNUT_00027620 WALNUT_00025976 WALNUT_00028847 WALNUT_00018746 WALNUT_00020238 WALNUT_00018421 WALNUT_00004962 WALNUT_00027200 WALNUT_00003786 WALNUT_00007618 WALNUT_00014527 WALNUT_00023048 WALNUT_00015744 WALNUT_00003660 WALNUT_00004365 WALNUT_00008430 WALNUT_00015420 WALNUT_00005734 WALNUT_00032269 WALNUT_00008625
WALNUT_00009792 WALNUT_00009697 WALNUT_00013743 WALNUT_00031884 WALNUT_00017881 WALNUT_00027634 WALNUT_00026285 WALNUT_00007816 WALNUT_00004730 WALNUT_00001377 WALNUT_00021401 WALNUT_00022588 WALNUT_00008687 WALNUT_00006896 WALNUT_00009827 WALNUT_00029900 WALNUT_00017309 WALNUT_00014166 WALNUT_00022179 WALNUT_00001454 WALNUT_00000238 WALNUT_00013039 WALNUT_00020913 WALNUT_00009723
